Organism: Sus scrofa

Ligands in cell-cell communication lists:
1. IFN-ALPHA-15: listed by ConnectomeDB2025; inferred from the human pair; PMID 21856167, 11698684, 17174979, 10339405, 11888273, 21854986, 8969169
2. IFN-OMEGA-2: listed by ConnectomeDB2025; inferred from the human pair; PMID 17174979, 21854986
3. IFNB1: listed by ConnectomeDB2025; inferred from the human pair; PMID 10395669, 17174979, 23872679, 30733680
4. IFNE (Interferon epsilon): listed by ConnectomeDB2025; inferred from the human pair; PMID 23449591
5. IFNK: listed by ConnectomeDB2025; inferred from the human pair; PMID 30171073

Receptor: IFNAR2